One subsystem of EMBL GEMs Demetria terragena DSM 11295, a genome-scale metabolic model of Demetria terragena DSM 11295: 3 reactions and 4 genes.
The model file names no subsystems; reactions are grouped by the subsystem or pathway that their identifiers have in BiGG, VMH, KEGG or MetaCyc, so a group may be only a fragment of its pathway.

1. D Fructose 1 phosphate D glyceraldehyde 3 phosphate lyase, EC 4.1.2.13
   D-Fructose 1-phosphate <-> Dihydroxyacetone phosphate + D-Glyceraldehyde  (cytosol)
   Genes: WP_018155161.1

2. Mannose 1 phosphate guanylyltransferase, EC 2.7.7.13
   GTP + H+ + D-Mannose 1-phosphate -> GDP-D-mannose + Diphosphate  (cytosol)
   Genes: WP_018155763.1

3. D sorbitol dehydrogenase  D fructose producing, EC 1.1.1.15
   Nicotinamide adenine dinucleotide + D-Sorbitol -> D-Fructose + H+ + Nicotinamide adenine dinucleotide - reduced  (cytosol)
   Genes: WP_018155163.1 or WP_018157985.1

Subsystem: Fructose and mannose metabolism